One subsystem of AGORA2 Filifactor alocis ATCC 35896, a genome-scale metabolic model of Filifactor alocis ATCC 35896, version 2.01: 9 reactions and 5 genes.

1. acetyl-CoA C-acyltransferase (butanoyl-CoA) (r), EC 2.3.1.16
   Acetyl-CoA + Butanoyl-CoA <-> 3-Oxohexanoyl-CoA + CoA  (cytosol)
   Genes: g.26890.CDS.1007 or g.26890.CDS.1007

2. acetyl-CoA C-acyltransferase (hexanoyl-CoA) (r), EC 2.3.1.16
   Acetyl-CoA + Hexanoyl-CoA (n-C6:0CoA) <-> 3-Oxooctanoyl-CoA + CoA  (cytosol)
   Genes: g.26890.CDS.1007

3. acetyl-CoA C-acyltransferase (octanoyl-CoA) (r), EC 2.3.1.16
   Acetyl-CoA + Octanoyl-CoA (n-C8:0CoA) <-> 3-Oxodecanoyl-CoA + CoA  (cytosol)
   Genes: g.26890.CDS.1007

4. acetyl-CoA C-acyltransferase (decanoyl-CoA) (r), EC 2.3.1.16
   Acetyl-CoA + Decanoyl-CoA (n-C10:0CoA) <-> 3-Oxododecanoyl-CoA + CoA  (cytosol)
   Genes: g.26890.CDS.1007

5. acetyl-CoA C-acyltransferase (dodecanoyl-CoA) (r), EC 2.3.1.16
   Acetyl-CoA + Dodecanoyl-CoA (n-C12:0CoA) <-> 3-Oxotetradecanoyl-CoA + CoA  (cytosol)
   Genes: g.26890.CDS.1007

6. acetyl-CoA C-acyltransferase (tetradecanoyl-CoA) (r), EC 2.3.1.16
   Acetyl-CoA + Tetradecanoyl-CoA (n-C14:0CoA) <-> 3-oxopalmitoyl-CoA(4-) + CoA  (cytosol)
   Genes: g.26890.CDS.1007

7. Acetyl Coenzyme A Carboxylase, EC 6.4.1.2
   Acetyl-CoA + ATP + Bicarbonate -> ADP + H+ + Malonyl-CoA + phosphate  (cytosol)
   Genes: g.26890.CDS.774

8. Malonyl Coenzyme A-Acp Transacylase, EC 2.3.1.85
   acyl carrier protein + Malonyl-CoA <-> CoA + Malonyl-[acyl-carrier protein]  (cytosol)
   Genes: g.26890.CDS.1289

9. Acetyl Coenzyme A Acp Transacylase, EC 2.3.1.38
   acyl carrier protein + Acetyl-CoA <-> Acetyl-ACP + CoA  (cytosol)
   Genes: g.26890.CDS.1600 and g.26890.CDS.1811

Genes: g.26890.CDS.1007, g.26890.CDS.774, g.26890.CDS.1600, g.26890.CDS.1811, g.26890.CDS.1289

Subsystem: Fatty acid oxidation